Purine nucleoside salvage in [Clostridium] hylemonae DSM 15053

Class: Purine metabolism. Proteins placed by automatic annotation (unreviewed entries).

Member: purine-nucleoside phosphorylase (EC 2.4.2.1). Genes: CLOHYLEM_04278 (C0BWU4)
  a purine 2'-deoxy-D-ribonucleoside + phosphate = a purine nucleobase + 2-deoxy-alpha-D-ribose 1-phosphate [RHEA:36431]
